Acetoin degradation in Lentzea aerocolonigenes

Class: Ketone degradation. Proteins placed by automatic annotation (unreviewed entries).

Other members. Genes: UK23_01290 (A0A0F0HG75)
